Organism: Haloterrigena alkaliphila. Proteins placed by automatic annotation (unreviewed entries).

Sub-pathway: L-cysteine from L-serine
Step 1 of 2: serine O-acetyltransferase (EC 2.3.1.30). Genes: cysE (J0X25_06475, A0A8A2VR99)
  L-serine + acetyl-CoA = O-acetyl-L-serine + CoA [RHEA:24560]

Pathway: L-cysteine biosynthesis (amino-acid biosynthesis) in Haloterrigena alkaliphila.
